Cellular respiration > oxidative phosphorylation > NADH dehydrogenase complex > module Q (electron output) > component NQO9/TYKY
Spirodela polyrhiza, MapMan bin assignment (PLAZA 5.0)

Identifier: 2.4.1.2.4
Parent bin: Cellular respiration > oxidative phosphorylation > NADH dehydrogenase complex > module Q (electron output)

Genes assigned to this bin (1):
- Spipo2G0105200
